Polyprenyl Metabolism in Devriesea agamarum IMP2
Subsystem of EMBL GEMs Devriesea agamarum IMP2, a genome-scale metabolic model of Devriesea agamarum IMP2. It holds 5 reactions and 2 genes.
The model file names no subsystems; reactions are grouped by the subsystem or pathway that their identifiers have in BiGG, VMH, KEGG or MetaCyc, so a group may be only a fragment of its pathway.

reaction | equation | compartment | EC | gene rule | PMID
DCPDPS | Farnesyl diphosphate + 7 Isopentenyl diphosphate -> 7 Diphosphate + (E,E,E,E,E,E,E,Z,Z) Decaprenyl diphosphate | cytosol | - | - | -
UDPDPS2 | Isopentenyl diphosphate + (E,E,E,E,E,E,E,Z,Z) Decaprenyl diphosphate -> Diphosphate + Undecaprenyl diphosphate | cytosol | - | WP_058234162.1 | -
DPPS: Decaprenyl synthase | Farnesyl diphosphate + 7 Isopentenyl diphosphate -> 7 Diphosphate + All trans Decaprenyl diphosphate | cytosol | 2.5.1.91 | - | -
UDPDPS: Undecaprenyl-diphosphate synthase | Isopentenyl diphosphate + All trans Decaprenyl diphosphate -> Diphosphate + Undecaprenyl diphosphate | cytosol | - | WP_058234162.1 | -
MECDPDH: 2C-methyl-D-erythritol 2,4 cyclodiphosphate dehydratase | 2-C-methyl-D-erythritol 2,4-cyclodiphosphate + H+ -> 1-hydroxy-2-methyl-2-(E)-butenyl 4-diphosphate + H2O | cytosol | - | WP_058236008.1 | -